# Protein homeostasis > proteolysis > serine-type peptidase activities > mitochondrion Clp-type protease complex > proteolytic component ClpP2

Organism: Zostera marina
Source: MapMan bin assignment (PLAZA 5.0)

Genes assigned to this bin (1):
- Zosma04g26340

Identifier: 19.4.2.8.1
Parent bin: Protein homeostasis > proteolysis > serine-type peptidase activities > mitochondrion Clp-type protease complex
